A KEGG organism pathway
Organism: Mameliella alba (Prokaryotes > Bacteria > Alphaproteobacteria > Mameliella)
Genes are placed on KEGG's reference pathway by orthology. The organism may not use every step.

Genes
  fbcF (KU6B_49430): ubiquinol-cytochrome c reductase iron-sulfur subunit [K00411; EC 7.1.1.8]
  KU6B_17770: ornithine decarboxylase [K01581; EC 4.1.1.17]
  KU6B_41720: ornithine decarboxylase [K01581; EC 4.1.1.17]

The pathway described above: Efferocytosis - Mameliella alba
KEGG pathway malu04148
Class: Cellular Processes > Transport and catabolism
